Target: Fmr1
Organism: Rattus norvegicus (translated from human by orthology)
Evidence: text mining, prediction, high-throughput screens or automatic expansion of pathway diagrams; not curated as such by hand
Identifier: Q80WE1
Protein name: Fragile X messenger ribonucleoprotein 1

Text-mined or predicted regulation:
- Phosphorylation at Ser478 by Rps6ka2 [Sparser; PMID 24075449]